One subsystem of AGORA2 Bacillus pseudomycoides Rock1 4, a genome-scale metabolic model of Bacillus pseudomycoides Rock1 4, version 2.01: 5 reactions and 6 genes.

1. Glycerone Phosphate Phosphohydrolase (Fostamatinib)
   O2 [extracellular space] + R788 (Fostamatinib) [extracellular space] -> CO2 [extracellular space] + H+ [cytosol] + phosphate [cytosol] + R406 [extracellular space]
   Genes: 526998.3.2385.peg or 526998.3.5111.peg

2. Chloramphenicol Microbiota nitroreduction
   Chloramphenicol + H+ + NADPH <-> H2O + NADP+ + Nitrosochloramphenicol  (cytosol)
   Genes: 526998.3.1091.peg or 526998.3.2722.peg

3. Clonazepam Microbiota nitroreduction
   Clonazepam + 3 H+ + 3 NADPH <-> 7-Aminoclonazepam + 2 H2O + 3 NADP+  (cytosol)
   Genes: 526998.3.1091.peg or 526998.3.2722.peg

4. Cytidine Deaminase (Gemcitabine)
   Gemcitabine + H2O + H+ -> 2,2-Difluorodeoxyuridine + Ammonium  (cytosol)
   Genes: 526998.3.2428.peg or 526998.3.288.peg

5. Nitrazepam Microbiota nitroreduction
   3 H+ + 3 NADPH + Nitrazepam, Benzalin, Neozepam <-> 7-Amino Nitrozepam + 2 H2O + 3 NADP+  (cytosol)
   Genes: 526998.3.1091.peg or 526998.3.2722.peg

Genes: 526998.3.2385.peg, 526998.3.5111.peg, 526998.3.1091.peg, 526998.3.2722.peg, 526998.3.2428.peg, 526998.3.288.peg

Subsystem: Drug metabolism